One subsystem of AGORA2 Coprococcus eutactus ERR1022287, a genome-scale metabolic model of Coprococcus eutactus ERR1022287, version 2.01: 6 reactions and 6 genes.

1. N-acetylglutamate synthase, EC 2.3.1.1
   Acetyl-CoA + L-glutamate => N-acetyl-L-glutamate(2-) + CoA + H+  (cytosol)
   Genes: ERR1022287.contigs.RAST.CDS.401 or ERR1022287.contigs.RAST.CDS.2347

2. N-acetyl-g-glutamyl-phosphate reductase, EC 1.2.1.38
   2-acetamido-5-oxopentanoate + NADP+ + phosphate <=> N-acetyl-L-gamma-glutamyl phosphate(3-) + H+ + NADPH  (cytosol)
   Genes: ERR1022287.contigs.RAST.CDS.2348

3. Arginase, EC 3.5.3.1
   L-arginine + H2O => Ornithine + Urea  (cytosol)
   Genes: ERR1022287.contigs.RAST.CDS.360

4. ornithine carbamoyltransferase, EC 2.1.3.3
   Carbamoyl phosphate + Ornithine <=> L-citrulline + H+ + phosphate  (cytosol)
   Genes: ERR1022287.contigs.RAST.CDS.2756

5. Ornithine Decarboxylase, EC 4.1.1.17
   H+ + Ornithine => CO2 + Putrescine  (cytosol)
   Genes: ERR1022287.contigs.RAST.CDS.2675

6. L-Glutamate 5-Semialdehyde Dehydratase (Spontaneous)
   L-Glutamate 5-semialdehyde => 1-Pyrroline-5-carboxylate + H2O + H+  (cytosol)

Genes: ERR1022287.contigs.RAST.CDS.401, ERR1022287.contigs.RAST.CDS.2347, ERR1022287.contigs.RAST.CDS.2348, ERR1022287.contigs.RAST.CDS.360, ERR1022287.contigs.RAST.CDS.2756, ERR1022287.contigs.RAST.CDS.2675

Subsystem: Urea cycle